Organism: Microbacterium foliorum. Proteins placed by automatic annotation (unreviewed entries).

Sub-pathway: L-glutamate 5-semialdehyde from L-glutamate
Step 1 of 2: glutamate 5-kinase (EC 2.7.2.11). Genes: proB (RN50_02319, A0A0F0KI67)
  L-glutamate + ATP = L-glutamyl 5-phosphate + ADP [RHEA:14877]
Step 2 of 2: glutamate-5-semialdehyde dehydrogenase (EC 1.2.1.41). Genes: proA (RN50_02318, A0A0F0KGZ6)
  L-glutamate 5-semialdehyde + phosphate + NADP(+) = L-glutamyl 5-phosphate + NADPH + H(+) [RHEA:19541]

Sub-pathway: L-proline from L-glutamate 5-semialdehyde
Step 1 of 1: pyrroline-5-carboxylate reductase (EC 1.5.1.2). Genes: proC (RN50_02395, A0A0F0KIL7)
  L-proline + NAD(+) = (S)-1-pyrroline-5-carboxylate + NADH + 2 H(+) [RHEA:14105]
  L-proline + NADP(+) = (S)-1-pyrroline-5-carboxylate + NADPH + 2 H(+) [RHEA:14109]

Not placed at a step:
Other members. Genes: rocD (RN50_01223, A0A0F0KQ57)

Pathway: L-proline biosynthesis (amino-acid biosynthesis) in Microbacterium foliorum.
